Organism: Eggerthella lenta DSM 2243, genome GCF_000024265.1 (Actinomycetota); 2 of 6 orthologous groups of one pathway present.

- PpsA, Phosphoenolpyruvate synthase/pyruvate phosphate dikinase (COG0574; EC 2.7.9.1;EC 2.7.9.2): ELEN_RS06935 (WP_009609124.1, 912 aa)
- FbpC, Fructose-1,6-bisphosphatase (COG3855; EC 3.1.3.11): ELEN_RS07355 (WP_015760574.1, 650 aa)
Not found in this genome: PckA (COG1866), PckG (COG1274), Fbp (COG0158), SuhB (COG0483)

Pathway or system: Gluconeogenesis.
